# Amphetamine addiction - Rousettus aegyptiacus (Egyptian rousette)
KEGG pathway ray05031
Organism: Rousettus aegyptiacus (Egyptian rousette) (Eukaryotes > Animals > Mammals > Chiroptera)
Projected from a reference pathway through KEGG orthologs, so not all of it need apply to this organism.
Class: Human Diseases > Substance dependence

## Interactions and regulation (reference wiring, genes placed by orthology)
* Key: -> activation, -| inhibition, => induced expression, =| repressed expression, --- binding, -+- dissociation, ..> indirect effect, -/- lost interaction, ... state change.
* Dopamine -> DRD1
* Amfetamine (INN) -| MAOB/107498765 [MAO]/107498766 [MAO]
* PRKCA/PRKCB/PRKCG -> SLC6A3
* SLC6A3 --- STX1A
* L-Glutamate -> GRIN1 group (GRIN1, GRIN2A, GRIN2B, GRIN2C, GRIN2D, GRIN3A, GRIN3B); GRIA1 group (GRIA1, GRIA2, GRIA3, GRIA4)
* Calcium cation --- CALML4 group (CALML4, CALM2, CALM1, CALM3, CALML6, 107501627 [CALM])
* CALML4 group -> CAMK2A group (CAMK2A, CAMK2G, CAMK2D, CAMK2B, CAMK4)
* CAMK2A group -> CREB1 group (CREB1, ATF2, ATF4, CREB3L2, CREB3, CREB3L4, CREB3L3, CREB3L1, CREB5, ATF6B)
* CREB1 group => PDYN; ARC; FOS
* Amfetamine (INN) -> TH
* Amfetamine (INN) -> CAMK2G group (CAMK2A, CAMK2G, CAMK2D, CAMK2B)
* CAMK2G group -> SLC6A3
* DRD1 -> GNAS/107500068 [GNAS]
* GNAS/107500068 [GNAS] -> ADCY5
* ADCY5 -> 3',5'-Cyclic AMP
* 3',5'-Cyclic AMP -> PRKACB/PRKACA
* PRKACB/PRKACA -> GRIA1 group; GRIN1 group; CACNA1C/CACNA1D (phosphorylation)
* PPP1R1B -| PPP1CA/PPP1CB/PPP1CC
* PPP1CA/PPP1CB/PPP1CC -| CREB1 group (dephosphorylation)
* CALML4 group -> PPP3CC group (PPP3CC, PPP3CB, PPP3CA, PPP3R2, PPP3R1)
* CREB1 group => FOSB
* FOSB --- JUN; SIRT1; HDAC2/HDAC1
* FOSB =| FOS
* SIRT1 =| FOS
* HDAC2/HDAC1 =| FOS

## Genes
* 107498765: amine oxidase [flavin-containing] A [K00274; EC 1.4.3.4]
* 107498766: amine oxidase [flavin-containing] A-like isoform X1 [K00274; EC 1.4.3.4]
* MAOB (107506380): amine oxidase [flavin-containing] B [K00274; EC 1.4.3.4]
* TH (107513264): tyrosine 3-monooxygenase isoform X1 [K00501; EC 1.14.16.2]
* DDC (107512420): aromatic-L-amino-acid decarboxylase isoform X1 [K01593; EC 4.1.1.28, 4.1.1.105]
* 107501627: calmodulin-like protein 5 [K02183]
* CALML4 (107508927): calmodulin-like protein 4 isoform X2 [K02183]
* CALM2 (107509556): calmodulin-2 [K02183]
* CALM1 (107515457): calmodulin-1 [K02183]
* CALM3 (107516034): calmodulin-3 [K02183]
* CALML6 (118604038): calmodulin-like protein 6 [K02183]
* PRKCA (107510307): protein kinase C alpha type isoform X1 [K02677; EC 2.7.11.13]
* DRD1 (107515942): D(1A) dopamine receptor [K04144]
* PRKACB (107511590): cAMP-dependent protein kinase catalytic subunit beta isoform X1 [K04345; EC 2.7.11.11]
* PRKACA (107519437): cAMP-dependent protein kinase catalytic subunit alpha [K04345; EC 2.7.11.11]
* PPP3CC (107509227): serine/threonine-protein phosphatase 2B catalytic subunit gamma isoform isoform X1 [K04348; EC 3.1.3.16]
* PPP3CB (107516843): serine/threonine-protein phosphatase 2B catalytic subunit beta isoform isoform X1 [K04348; EC 3.1.3.16]
* PPP3CA (107517885): serine/threonine-protein phosphatase 2B catalytic subunit alpha isoform isoform X3 [K04348; EC 3.1.3.16]
* ATF4 (107500816): cyclic AMP-dependent transcription factor ATF-4 [K04374]
* FOS (107498912): proto-oncogene c-Fos [K04379]
* JUN (107518352): transcription factor AP-1 [K04448]
* ATF2 (107504977): cyclic AMP-dependent transcription factor ATF-2 isoform X1 [K04450]
* CAMK2A (107497167): calcium/calmodulin-dependent protein kinase type II subunit alpha isoform X1 [K04515; EC 2.7.11.17]
* CAMK2G (107498266): calcium/calmodulin-dependent protein kinase type II subunit gamma isoform X1 [K04515; EC 2.7.11.17]
* CAMK2D (107510894): calcium/calmodulin-dependent protein kinase type II subunit delta isoform X1 [K04515; EC 2.7.11.17]
* CAMK2B (107512385): calcium/calmodulin-dependent protein kinase type II subunit beta isoform X1 [K04515; EC 2.7.11.17]
* STX1A (107511813): syntaxin-1A [K04560]
* GNAS (107500067): guanine nucleotide-binding protein G(s) subunit alpha isoform X1 [K04632]
* 107500068: neuroendocrine secretory protein 55-like [K04632]
* CACNA1C (107500540): voltage-dependent L-type calcium channel subunit alpha-1C isoform X1 [K04850]
* CACNA1D (107516535): voltage-dependent L-type calcium channel subunit alpha-1D isoform X12 [K04851]
* SLC6A3 (107499955): sodium-dependent dopamine transporter [K05036]
* GRIA1 (107521882): glutamate receptor 1 isoform X2 [K05197]
* GRIA2 (107507556): glutamate receptor 2 isoform X1 [K05198]
* GRIA3 (107505766): glutamate receptor 3 isoform X3 [K05199]
* GRIA4 (107518223): glutamate receptor 4 isoform X1 [K05200]
* GRIN1 (107503090): glutamate receptor ionotropic, NMDA 1 isoform X1 [K05208]
* GRIN2A (107514651): glutamate receptor ionotropic, NMDA 2A isoform X1 [K05209]
* GRIN2B (107508606): glutamate receptor ionotropic, NMDA 2B [K05210]
* GRIN2C (107503801): glutamate receptor ionotropic, NMDA 2C isoform X1 [K05211]
* GRIN2D (107498864): glutamate receptor ionotropic, NMDA 2D [K05212]
* GRIN3A (107499583): glutamate receptor ionotropic, NMDA 3A isoform X1 [K05213]
* GRIN3B (107500897): glutamate receptor ionotropic, NMDA 3B isoform X2 [K05214]
* CAMK4 (107506545): calcium/calmodulin-dependent protein kinase type IV isoform X1 [K05869; EC 2.7.11.17]
* CREB1 (107505169): cyclic AMP-responsive element-binding protein 1 isoform X1 [K05870]
* HDAC2 (107506299): histone deacetylase 2 [K06067; EC 3.5.1.98]
* HDAC1 (107513591): histone deacetylase 1 isoform X1 [K06067; EC 3.5.1.98]
* PPP3R2 (107499586): calcineurin subunit B type 2 [K06268]
* PPP3R1 (107506933): calcineurin subunit B type 1 [K06268]
* PPP1CA (107503728): serine/threonine-protein phosphatase PP1-alpha catalytic subunit [K06269; EC 3.1.3.16]
* PPP1CB (107511165): serine/threonine-protein phosphatase PP1-beta catalytic subunit [K06269; EC 3.1.3.16]
* PPP1CC (107513247): serine/threonine-protein phosphatase PP1-gamma catalytic subunit [K06269; EC 3.1.3.16]
* ADCY5 (107518038): adenylate cyclase type 5 isoform X1 [K08045; EC 4.6.1.1]
* SLC18A1 (107503755): chromaffin granule amine transporter [K08155]
* SLC18A2 (107509743): synaptic vesicular amine transporter [K08155]
* FOSB (107516053): protein fosB [K09029]
* CREB5 (107505683): cyclic AMP-responsive element-binding protein 5 isoform X1 [K09047]
* CREB3L2 (107499057): cyclic AMP-responsive element-binding protein 3-like protein 2 isoform X2 [K09048]
* CREB3 (107502779): cyclic AMP-responsive element-binding protein 3 [K09048]
* CREB3L4 (107509179): cyclic AMP-responsive element-binding protein 3-like protein 4 [K09048]
* CREB3L3 (107510647): cyclic AMP-responsive element-binding protein 3-like protein 3 [K09048]
* CREB3L1 (107511864): cyclic AMP-responsive element-binding protein 3-like protein 1 isoform X1 [K09048]
* ATF6B (107498439): cyclic AMP-dependent transcription factor ATF-6 beta isoform X1 [K09049]
* SIRT1 (107501303): NAD-dependent protein deacetylase sirtuin-1 isoform X1 [K11411; EC 2.3.1.286]
* PPP1R1B (107520681): protein phosphatase 1 regulatory subunit 1B isoform X1 [K15494]
* PDYN (107499698): proenkephalin-B [K15840]
* ARC (107507874): activity-regulated cytoskeleton-associated protein [K15867]
* PRKCB (107516091): protein kinase C beta type isoform X1 [K19662; EC 2.7.11.13]
* PRKCG (107503061): protein kinase C gamma type isoform X2 [K19663; EC 2.7.11.13]
